Biosynthesis of unsaturated fatty acids - Piscirickettsia salmonis
KEGG pathway psal01040
Organism: Piscirickettsia salmonis (Prokaryotes > Bacteria > other Gammaproteobacteria > Piscirickettsia)
Genes are placed on KEGG's reference pathway by orthology. The organism may not use every step.
Class: Metabolism > Lipid metabolism

Reactions
  Palmitoyl-CoA => Hexadecanoic acid. Palmitoyl-CoA + H2O <=> CoA + Hexadecanoic acid (R01274, EC 3.1.2.-). Catalysed by acyl-CoA thioesterase: PSLF89_2843.
  Stearoyl-CoA => Oleoyl-CoA. Stearoyl-CoA + 2 Ferrocytochrome b5 + Oxygen + 2 H+ <=> Oleoyl-CoA + 2 Ferricytochrome b5 + 2 H2O (R02222, EC 1.14.19.1). Catalysed by stearoyl-CoA desaturase (Delta-9 desaturase): PSLF89_2318, PSLF89_24, PSLF89_651, PSLF89_852.
  Palmitoyl-CoA => Palmitoleoyl-CoA. Palmitoyl-CoA + 2 Ferrocytochrome b5 + Oxygen + 2 H+ <=> Palmitoleoyl-CoA + 2 Ferricytochrome b5 + 2 H2O (R12173, EC 1.14.19.1). Catalysed by stearoyl-CoA desaturase (Delta-9 desaturase): PSLF89_2318, PSLF89_24, PSLF89_651, PSLF89_852.
